A KEGG organism pathway
Organism: Caulifigura coniformis (Prokaryotes > Bacteria > Planctomycetota > Caulifigura)
Genes are placed on KEGG's reference pathway by orthology. The organism may not use every step.
Only part of this genome's gene assignments is listed here.

Reactions:
beta-Alanine => Pantothenate. ATP + (R)-Pantoate + beta-Alanine <=> AMP + Diphosphate + Pantothenate (R02473, EC 6.3.2.1). Catalysed by pantoate--beta-alanine ligase: panC (Pan44_31190).
L-Aspartate => beta-Alanine. L-Aspartate <=> beta-Alanine + CO2 (R00489, EC 4.1.1.11). Catalysed by aspartate 1-decarboxylase: panD (Pan44_00880).
3-Aminopropanal => beta-Alanine. 3-Aminopropanal + NAD+ + H2O <=> beta-Alanine + NADH + H+ (R00904, EC 1.2.1.3). Catalysed by aldehyde dehydrogenase (NAD+): betB (Pan44_40640).
4-Aminobutyraldehyde => 4-Aminobutanoate. 4-Aminobutyraldehyde + NAD+ + H2O <=> 4-Aminobutanoate + NADH + H+ (R02549, EC 1.2.1.3). Catalysed by aldehyde dehydrogenase (NAD+): betB.

Name of this pathway: beta-Alanine metabolism - Caulifigura coniformis
KEGG pathway ccos00410
Class: Metabolism > Metabolism of other amino acids
